Organism: Homo sapiens
Evidence: text mining, prediction, high-throughput screens or automatic expansion of pathway diagrams; not curated as such by hand

Text-mined or predicted regulation:
1. E2F4 (Transcription factor E2F4) regulates transcription of [this gene product] [HTRIdb, PAZAR, DoRothEA confidence D; PMID 17531812]
2. Transcription factors without a cited paper, each regulates transcription of [this gene product]: CTCF, ETS1, FOS, HNF4A, PRDM14, TAL1 [PAZAR, DoRothEA confidence D]; FOXP1 [HOCOMOCO, PAZAR, DoRothEA confidence C]

Target: LAS2
Identifier: Q8IYD9
Protein name: Lung adenoma susceptibility protein 2